Organism: Carpinus fangiana
Source: MapMan bin assignment (PLAZA 5.0)

Genes assigned to this bin (2):
- Cfa015697
- Cfa024911

MapMan bin: Photosynthesis > photorespiration > glycine decarboxylase complex > dihydrolipoyl dehydrogenase component L-protein
Identifier: 1.3.4.3
Parent bin: Photosynthesis > photorespiration > glycine decarboxylase complex
